Polypeptide chain elongation in Turneriella parva DSM 21527

Class: Protein biosynthesis. Proteins placed by automatic annotation (unreviewed entries).

Other members. Genes: efp (Turpa_3154, I4B936)
